LOC120101643
Organism: Rattus norvegicus (translated from human by orthology)
Identifier: F1LXN6

Regulation collected from pathway and interaction resources:
1. Myc (Myc proto-oncogene protein) induces transcription of LOC120101643 [DoRothEA-A, HTRI, HTRIdb, RegNetwork, TRED, DoRothEA confidence A; PMID 12747840]